Cyanoamino acid metabolism - Acinetobacter thermotolerans
KEGG pathway atv00460
Organism: Acinetobacter thermotolerans (Prokaryotes > Bacteria > other Gammaproteobacteria > Acinetobacter)
Genes are placed on KEGG's reference pathway by orthology. The organism may not use every step.
Only part of this genome's gene assignments is listed here.
Class: Metabolism > Metabolism of other amino acids

Reactions
- Glycine <=> L-Serine. 5,10-Methylenetetrahydrofolate + Glycine + H2O <=> Tetrahydrofolate + L-Serine (R00945, EC 2.1.2.1). Catalysed by glycine hydroxymethyltransferase: glyA (ABEF79_05145).
